# Redox homeostasis > ascorbate-based redox regulation > monodehydroascorbate reductase (MDAR)

Organism: Brassica oleracea
Source: MapMan bin assignment (PLAZA 5.0)

Genes assigned to this bin (7):
- BolC2t11512H
- BolC3t12718H
- BolC3t16613H
- BolC6t37258H
- BolC7t44211H
- BolC8t50426H
- BolC9t54589H

Identifier: 10.5.2
Parent bin: Redox homeostasis > ascorbate-based redox regulation
